MapMan bin: Solute transport > porins > outer membrane porin (OEP37)
Species: Medicago truncatula
Database: MapMan bin assignment (PLAZA 5.0)
Identifier: 24.4.5
Parent bin: Solute transport > porins

Genes assigned to this bin (1):
- Medtr4g134950
